Phytic acid biosynthesis

Organism: Leersia perrieri
Source: Plant Reactome R-LPE-9640027; GO: myo-inositol hexakisphosphate biosynthetic process (GO:0010264)

Inferred computationally, by protein orthology, from the curated rice pathway; names of forms and residue numbers follow that pathway's proteins.

Parent pathway: Secondary metabolism
Child pathways:
- Phytic acid biosynthesis (lipid-independent)

Genes (sub-pathways included) (11): LPERR02G12970, LPERR02G14870, LPERR02G30940, LPERR03G06050, LPERR03G08400, LPERR03G27240, LPERR07G13140, LPERR08G13880, LPERR09G12750, LPERR10G00160, LPERR10G15390